Organism: Halotalea alkalilenta. Proteins placed by automatic annotation (unreviewed entries).

Member: chorismate lyase (EC 4.1.3.40). Genes: ubiC (A5892_16270, A0A172YHV3)
  chorismate = 4-hydroxybenzoate + pyruvate [RHEA:16505]
Member: 4-hydroxybenzoate polyprenyltransferase (EC 2.5.1.39). Genes: ubiA (A5892_02020, A0A172YAZ1)
  all-trans-octaprenyl diphosphate + 4-hydroxybenzoate = 4-hydroxy-3-(all-trans-octaprenyl)benzoate + diphosphate [RHEA:27782]
Member: 2-methoxy-6-polyprenyl-1,4-benzoquinol methylase (EC 2.1.1.201); demethylmenaquinone methyltransferase (EC 2.1.1.163). Genes: ubiE (A5892_05410, A0A172YCJ5)
  a 2-methoxy-6-(all-trans-polyprenyl)benzene-1,4-diol + S-adenosyl-L-methionine = a 5-methoxy-2-methyl-3-(all-trans-polyprenyl)benzene-1,4-diol + S-adenosyl-L-homocysteine + H(+) [RHEA:28286]
  a 2-demethylmenaquinol + S-adenosyl-L-methionine = a menaquinol + S-adenosyl-L-homocysteine + H(+) [RHEA:42640]
Member: 4-hydroxy-3-polyprenylbenzoate decarboxylase (EC 4.1.1.98). Genes: ubiD (A5892_05285, A0A172YCH3)
  a 4-hydroxy-3-(all-trans-polyprenyl)benzoate + H(+) = a 2-(all-trans-polyprenyl)phenol + CO2 [RHEA:41680]
Member: 3-demethylubiquinol 3-O-methyltransferase (EC 2.1.1.64); 2-polyprenyl-6-hydroxyphenol methylase (EC 2.1.1.222). Genes: ubiG (A5892_12720, A0A172YG76)
  a 3-demethylubiquinol + S-adenosyl-L-methionine = a ubiquinol + S-adenosyl-L-homocysteine + H(+) [RHEA:44380]
  a 3-(all-trans-polyprenyl)benzene-1,2-diol + S-adenosyl-L-methionine = a 2-methoxy-6-(all-trans-polyprenyl)phenol + S-adenosyl-L-homocysteine + H(+) [RHEA:31411]
Other members. Genes: A5892_03415 (A0A172YBK5), A5892_03410 (A0A172YBK8), ubiK (A5892_03780, A0A172YC56), ubiJ (A5892_05405, A0A172YCJ4), A5892_05375 (A0A172YCX1), ubiB (A5892_05400, A0A172YJT2)

Pathway: ubiquinone biosynthesis (cofactor biosynthesis) in Halotalea alkalilenta.
